Organism: Brassica rapa
Source: MapMan bin assignment (PLAZA 5.0)

Genes assigned to this bin (2):
- BraA06t25067Z
- BraA06t25600Z

MapMan bin: Cytoskeleton organisation > microtubular network > microtubule Tubulin heterodimer formation > gamma-Tubulin Ring Complex (gamma-TuRC) > component GCP6
Identifier: 20.1.2.1.6
Parent bin: Cytoskeleton organisation > microtubular network > microtubule Tubulin heterodimer formation > gamma-Tubulin Ring Complex (gamma-TuRC)
